176090.4 (emmamglass/ProbioticsAndWomensHealth): Thiamine metabolism
Organism: Streptococcus sinensis
3 reactions and 4 genes.
The model file names no subsystems; reactions are grouped by the subsystem or pathway that their identifiers have in BiGG, VMH, KEGG or MetaCyc, so a group may be only a fragment of its pathway.
Identifiers like soi:I872_09195 are KEGG genes, often of other species, which seem to stand in for this genome's matching genes.

1. Thiamine Pyrophosphokinase (rxn32226_c), EC 2.7.6.2
   Thiamin + ATP ⇌ TPP + AMP + H+  (cytosol)
   Genes: soi:I872_09195

2. Thiamin Diphosphate Phosphohydrolase (rxn31790_c), EC 3.6.1.15
   H2O + TPP ⇌ Phosphate + H+ + Thiamine phosphate  (cytosol)
   Genes: soi:I872_09205 or ert:EUR_27860 or psuu:Psuf_007680

3. Rxnqt-4191.D (rxn33098_c), EC 3.1.3.-, 3.1.3.100, 3.1.3.2
   Thiamine phosphate + H2O → Phosphate + H+ + Thiamin  (cytosol)
   Genes: soi:I872_09205 or ert:EUR_27860 or psuu:Psuf_007680